# Protein export - Flammeovirga kamogawensis
KEGG pathway fka03060
Organism: Flammeovirga kamogawensis (Prokaryotes > Bacteria > Bacteroidota > Flammeovirga)
Derived from the reference map by orthology, which does not show that the pathway is active here.
Class: Genetic Information Processing > Folding, sorting and degradation

The protein export is the active transport of proteins from the cytoplasm to the exterior of the cell, or to the periplasmic compartment in Gram-negative bacteria. The sec dependent pathway is the general protein export system that transports newly synthesized proteins into or across the cell membrane. The translocation channel is formed from a conserved trimeric membrane protein complex, called the Sec61/SecY complex. The twin-arginine translocation (Tat) pathway is another protein transport system that transports folded proteins in bacteria, archaea, and chloroplasts. Many Tat systems comprise three functionally different membrane proteins, TatA, TatB, and TatC, but TatA and TatE seem to have overlapping functions, with TatA having by far the more important role.

## Genes
arsA (KM029_24550): arsenical pump-driving ATPase [K01551; EC 7.3.2.7, 7.3.-.-]
secA (KM029_13480): preprotein translocase subunit SecA [K03070; EC 7.4.2.8]
secE (KM029_14990): preprotein translocase subunit SecE [K03073]
secG (KM029_01415): preprotein translocase subunit SecG [K03075]
secY (KM029_10435): preprotein translocase subunit SecY [K03076]
lepB (KM029_16915): signal peptidase I [K03100; EC 3.4.21.89]
KM029_13330: lipoprotein signal peptidase [K03101; EC 3.4.23.36]
ffh (KM029_03305): signal recognition particle protein [K03106; EC 3.6.5.4]
ftsY (KM029_12160): fused signal recognition particle receptor [K03110]
tatC (KM029_17055): sec-independent protein translocase protein TatC [K03118]
yajC (KM029_12505): preprotein translocase subunit YajC [K03210]
yidC (KM029_01090): YidC/Oxa1 family membrane protein insertase [K03217]
secDF (KM029_17455): SecD/SecF fusion protein [K12257]
